L-cysteine biosynthesis in Cocleimonas flava

Class: Amino-acid biosynthesis. Proteins placed by automatic annotation (unreviewed entries).

Sub-pathway: L-cysteine from L-serine
Step 2 of 2: cysteine synthase (EC 2.5.1.47). Genes: EV695_2717 (A0A4R1ET18)
  O-acetyl-L-serine + hydrogen sulfide = L-cysteine + acetate [RHEA:14829]
